MapMan bin: Photosynthesis > photophosphorylation > ATP synthase complex > membrane CF0 subcomplex > subunit c
Species: Aegilops tauschii
Database: MapMan bin assignment (PLAZA 5.0)
Identifier: 1.1.9.1.4
Parent bin: Photosynthesis > photophosphorylation > ATP synthase complex > membrane CF0 subcomplex

Genes assigned to this bin (9):
AET0Gv20026200, AET1Gv20468300, AET1Gv20967200, AET3Gv21229600, AET5Gv20148700, AET5Gv20405700, AET5Gv20947900, AET6Gv20043500, AET6Gv20778500
